# Bacterial secretion system - Streptococcus cristatus
KEGG pathway soi03070
Organism: Streptococcus cristatus (Prokaryotes > Bacteria > Bacilli > Streptococcus)
Derived from the reference map by orthology, which does not show that the pathway is active here.
Class: Environmental Information Processing > Membrane transport

Genes
  secE (I872_09695): preprotein translocase subunit SecE [K03073]
  secG (I872_07025): preprotein translocase subunit SecG [K03075]
  secY (I872_00585): preprotein translocase subunit SecY [K03076]
  secY (I872_07275): preprotein translocase subunit SecY [K03076]
  yajC (I872_06205): preprotein translocase subunit YajC [K03210]
  I872_07825: OxaA-like protein precursor [K03217]
  I872_09265: membrane protein (preprotein translocase) oxaA 1 [K03217]
  I872_01620: preprotein translocase subunit SecA [K03070; EC 7.4.2.8]
  I872_07255: preprotein translocase subunit SecA [K03070; EC 7.4.2.8]
  I872_05680: signal recognition particle-docking protein FtsY [K03110]
  I872_04485: signal recognition particle protein [K03106; EC 3.6.5.4]
  I872_03260: twin arginine-targeting protein translocase [K03116]
  I872_03255: Sec-independent protein translocase protein tatC [K03118]
